# Vitamin B6 metabolism - Thermogladius calderae
KEGG pathway thg00750
Organism: Thermogladius calderae (Prokaryotes > Archaea > Thermoproteota > Thermogladius)
Projected from a reference pathway through KEGG orthologs, so not all of it need apply to this organism.
Class: Metabolism > Metabolism of cofactors and vitamins

## Reactions
* O-Phospho-4-hydroxy-L-threonine => 4-Hydroxy-L-threonine. O-Phospho-4-hydroxy-L-threonine + H2O <=> 4-Hydroxy-L-threonine + Orthophosphate (R05086, EC 4.2.3.1). Catalysed by threonine synthase: TCELL_0778, TCELL_0872, TCELL_1342, TCELL_0205.
* Pyridoxine <=> Pyridoxal. Pyridoxine + NADP+ <=> Pyridoxal + NADPH + H+ (R01708, EC 1.1.1.65). Catalysed by pyridoxine 4-dehydrogenase: TCELL_1034.
